# Secondary metabolism > phenolics > p-coumaroyl-CoA biosynthesis > phenylalanine ammonia lyase activity > substrate adaptor of regulatory SCF ubiquitin ligase (SAGL1)

Organism: Oryza sativa ssp. japonica
Source: MapMan bin assignment (PLAZA 5.0)

Genes assigned to this bin (3):
- LOC4331748 (F-box/kelch-repeat protein At1g55270)
- LOC4348597 (F-box/kelch-repeat protein At1g55270)
- LOC4328661 (F-box/kelch-repeat protein At1g55270)

Identifier: 9.2.1.1.3
Parent bin: Secondary metabolism > phenolics > p-coumaroyl-CoA biosynthesis > phenylalanine ammonia lyase activity
